Organism: Rattus norvegicus (translated from human by orthology)
Evidence: text mining, prediction, high-throughput screens or automatic expansion of pathway diagrams; not curated as such by hand

Text-mined or predicted regulation:
- Transcription factors without a cited paper, each regulates transcription of [this gene product]: A0A8I5ZMQ8, Egr1, Ets1, Fos [PAZAR, DoRothEA confidence D]; Nr2c2 [HOCOMOCO, JASPAR, ReMap, DoRothEA confidence C]; Pax6, Six5, Smad5 [ReMap, DoRothEA confidence D]

Target: Znf513
Identifier: Q5FWU5
Protein name: Zinc finger protein 513